One subsystem of AGORA2 Citrobacter rodentium ICC168, a genome-scale metabolic model of Citrobacter rodentium ICC168, version 2.01: 13 reactions and 13 genes.

1. Erythrose 4-phosphate dehydrogenase, EC 1.2.1.72
   D-Erythrose 4-phosphate + Water + Nicotinamide adenine dinucleotide <-> 4-Phospho-D-erythronate + 2 proton + Nicotinamide adenine dinucleotide - reduced  (cytosol)
   Genes: ROD_RS08070 or ROD_RS06360

2. Erythronate 4-phosphate (4per) dehydrogenase, EC 1.1.1.290
   4-Phospho-D-erythronate + Nicotinamide adenine dinucleotide <-> proton + Nicotinamide adenine dinucleotide - reduced + 2-Oxo-3-hydroxy-4-phosphobutanoate  (cytosol)
   Genes: ROD_RS13485

3. O-Phospho-4-hydroxy-L-threonine:2-oxoglutarate aminotransferase, EC 2.6.1.52
   L-glutamate + 2-Oxo-3-hydroxy-4-phosphobutanoate <-> 2-Oxoglutarate + O-Phospho-4-hydroxy-L-threonine  (cytosol)
   Genes: ROD_RS04985

4. 4-Hydroxy-L-threonine synthase, EC 4.2.3.1
   Water + O-Phospho-4-hydroxy-L-threonine -> 4-Hydroxy-L-threonine + hydrogenphosphate  (cytosol)
   Genes: ROD_RS00025

5. NAD-dependent threonine 4-phosphate dehydrogenase, EC 1.1.1.262
   Nicotinamide adenine dinucleotide + O-Phospho-4-hydroxy-L-threonine <-> 2-Amino-3-oxo-4-phosphonooxybutyrate + proton + Nicotinamide adenine dinucleotide - reduced  (cytosol)
   Genes: ROD_RS01915 or ROD_RS00655 or ROD_RS24845 or ROD_RS00305

6. pyridoxine 5-phosphate synthase, EC 2.6.99.2
   3-Amino-2-oxopropyl phosphate + 1-deoxy-D-xylulose 5-phosphate -> 2 Water + proton + Pyridoxine 5-phosphate + hydrogenphosphate  (cytosol)
   Genes: ROD_RS12405

7. Pyridoxine 5-Phosphate Oxidase, EC 1.4.3.5
   O2 + Pyridoxine 5-phosphate -> Hydrogen peroxide + Pyridoxal 5-phosphate  (cytosol)
   Genes: ROD_RS07140

8. pyridoxine 5-phosphate oxidase (anaerboic, EC 1.4.3.5
   Nicotinamide adenine dinucleotide + Pyridoxine 5-phosphate -> proton + Nicotinamide adenine dinucleotide - reduced + Pyridoxal 5-phosphate  (cytosol)

9. Pyridoxine biosynthesis glutamine amidotransferase, EC 2.4.2.-
   Glyceraldehyde 3-phosphate + L-glutamine + D-ribulose 5-phosphate(2-) -> L-glutamate + 3 Water + proton + hydrogenphosphate + Pyridoxal 5-phosphate  (cytosol)

10. Pyridoxamine Kinase, EC 2.7.1.35
   ATP + Pyridoxamine -> ADP + proton + Pyridoxamine 5-phosphate  (cytosol)
   Genes: ROD_RS07150 or ROD_RS11760

11. Pyridoxamine 5-Phosphate Oxidase, EC 1.4.3.5
   Water + O2 + Pyridoxamine 5-phosphate -> Hydrogen peroxide + Ammonium + Pyridoxal 5-phosphate  (cytosol)
   Genes: ROD_RS07140

12. Pyridoxal Kinase, EC 2.7.1.35
   ATP + Pyridoxal -> ADP + proton + Pyridoxal 5-phosphate  (cytosol)
   Genes: ROD_RS11760 or ROD_RS07150

13. Pyridoxine Kinase, EC 2.7.1.35
   ATP + Pyridoxine -> ADP + proton + Pyridoxine 5-phosphate  (cytosol)
   Genes: ROD_RS11760 or ROD_RS07150

Genes: ROD_RS00025, ROD_RS08070, ROD_RS06360, ROD_RS04985, ROD_RS07140, ROD_RS12405, ROD_RS13485, ROD_RS01915, ROD_RS00655, ROD_RS24845, ROD_RS00305, ROD_RS07150, ROD_RS11760

Subsystem: Vitamin B6 metabolism